Organism: Varibaculum prostatecancerukia EMRHCC 39, genome GCF_943169825.2 (Actinomycetota); 16 of 20 orthologous groups of one pathway present.

- PurF, Glutamine phosphoribosylpyrophosphate amidotransferase (COG0034; EC 2.4.2.14): KO216_RS04630 (WP_215523121.1, 483 aa)
- PurD, Phosphoribosylamine-glycine ligase (COG0151; EC 6.3.4.13): KO216_RS04625 (WP_215523120.1, 397 aa)
- PurN, Folate-dependent phosphoribosylglycinamide formyltransferase (COG0299; EC 2.1.2.2): KO216_RS04620 (WP_215523119.1, 182 aa)
- PurT, Formate-dependent phosphoribosylglycinamide formyltransferase (COG0027; EC 2.1.2.-): KO216_RS09450 (WP_215523946.1, 404 aa)
- PurU, Formyltetrahydrofolate hydrolase (COG0788; EC 3.5.1.10): KO216_RS04990 (WP_215523186.1, 284 aa)
- PurL1, Phosphoribosylformylglycinamidine (FGAM) synthase, synthetase domain (COG0046; EC 6.3.5.3): KO216_RS04600 (WP_215523115.1, 1149 aa)
- PurL2, Phosphoribosylformylglycinamidine (FGAM) synthase, glutamine amidotransferase domain (COG0047; EC 6.3.5.3): KO216_RS04600 (WP_215523115.1, 1149 aa)
- PurM, Phosphoribosylaminoimidazole (AIR) synthetase (COG0150; EC 6.3.3.1): KO216_RS04615 (WP_215523118.1, 327 aa)
- PurE, Phosphoribosylcarboxyaminoimidazole (NCAIR) mutase (COG0041; EC 5.4.99.18): KO216_RS04605 (WP_215523116.1, 156 aa)
- PurC, Phosphoribosylaminoimidazole-succinocarboxamide (SAICAR) synthase (COG0152; EC 6.3.2.6): KO216_RS04610 (WP_215523117.1, 236 aa), KO216_RS08855 (WP_215523836.1, 303 aa)
- PurB, Adenylosuccinate lyase (COG0015; EC 4.3.2.2): KO216_RS09545 (WP_215523964.1, 481 aa)
- PurH, Phosphoribosylaminoimidazolecarboxamide formyltransferase (AICAR transformylase) (COG0138; EC 2.1.2.3): KO216_RS07660 (WP_215523636.1, 536 aa)
- PurA, Adenylosuccinate synthase (COG0104; EC 6.3.4.4): KO216_RS08915 (WP_215523848.1, 428 aa)
- GuaB, IMP dehydrogenase/GMP reductase (COG0516; EC 1.1.1.205): KO216_RS00725 (WP_215523990.1, 500 aa), KO216_RS07830 (WP_215523666.1, 479 aa)
- GuaA1, GMP synthase, glutamine amidotransferase domain (COG0518; EC 6.3.5.2): KO216_RS00840 (WP_215522378.1, 251 aa), KO216_RS04550 (WP_215523105.1, 530 aa)
- GuaA2, GMP synthase, PP-ATPase domain/subunit (COG0519; EC 6.3.5.2): KO216_RS04550 (WP_215523105.1, 530 aa)
Not found in this genome: PurS (COG1828), PurK (COG0026), PurP (COG1759), PurO (COG3363)

Pathway or system: Purine biosynthesis.
